Cell cycle organisation > DNA replication > elongation > single-stranded-DNA binding RPA complex > component RPA2
Gossypium hirsutum, MapMan bin assignment (PLAZA 5.0)

Identifier: 13.2.3.5.2
Parent bin: Cell cycle organisation > DNA replication > elongation > single-stranded-DNA binding RPA complex

Genes assigned to this bin (6):
Gohir.A05G004300 Gohir.D05G005100 Gohir.D13G186100 Gohir.A05G065400 Gohir.A13G178000 Gohir.D05G068000
